Glycolysis / Gluconeogenesis - Bradyrhizobium roseum
KEGG pathway bros00010
Organism: Bradyrhizobium roseum (Prokaryotes > Bacteria > Alphaproteobacteria > Bradyrhizobium)
The steps and any description are KEGG's general ones. This genome's genes are matched to them by orthology.
Class: Metabolism > Carbohydrate metabolism

Glycolysis is the process of converting glucose into pyruvate and generating small amounts of ATP (energy) and NADH (reducing power). It is a central pathway that produces important precursor metabolites: six-carbon compounds of glucose-6P and fructose-6P and three-carbon compounds of glycerone-P, glyceraldehyde-3P, glycerate-3P, phosphoenolpyruvate, and pyruvate. Acetyl-CoA, another important precursor metabolite, is produced by oxidative decarboxylation of pyruvate. When the enzyme genes of this pathway are examined in completely sequenced genomes, the reaction steps of three-carbon compounds from glycerone-P to pyruvate form a conserved core module, which is found in almost all organisms and which sometimes contains operon structures in bacterial genomes. Gluconeogenesis is a synthesis pathway of glucose from noncarbohydrate precursors. It is essentially a reversal of glycolysis with minor variations of alternative paths.

[Gluconeogenesis, oxaloacetate => fructose-6P (module M00003, complete in this genome)]
(1) Oxaloacetate => Phosphoenolpyruvate. ATP + Oxaloacetate <=> ADP + Phosphoenolpyruvate + CO2 (R00341, EC 4.1.1.49). Catalysed by phosphoenolpyruvate carboxykinase (ATP): QUH67_32695.
(2) Phosphoenolpyruvate <=> 2-Phospho-D-glycerate. 2-Phospho-D-glycerate <=> Phosphoenolpyruvate + H2O (R00658, EC 4.2.1.11). Catalysed by enolase 1/2/3: eno (QUH67_16955).
(3) 2-Phospho-D-glycerate <=> 3-Phospho-D-glycerate (R01518, EC 5.4.2.12). Catalysed by 2,3-bisphosphoglycerate-independent phosphoglycerate mutase: gpmI (QUH67_00765).
(4) 3-Phospho-D-glycerate <=> 3-Phospho-D-glyceroyl phosphate. ATP + 3-Phospho-D-glycerate <=> ADP + 3-Phospho-D-glyceroyl phosphate (R01512, EC 2.7.2.3). Catalysed by phosphoglycerate kinase: QUH67_05250.
(5) 3-Phospho-D-glyceroyl phosphate <=> D-Glyceraldehyde 3-phosphate. D-Glyceraldehyde 3-phosphate + Orthophosphate + NAD+ <=> 3-Phospho-D-glyceroyl phosphate + NADH + H+ (R01061, EC 1.2.1.12). Catalysed by glyceraldehyde 3-phosphate dehydrogenase (phosphorylating): gap (QUH67_05255).
(6) D-Glyceraldehyde 3-phosphate <=> Glycerone phosphate (R01015, EC 5.3.1.1). Catalysed by triosephosphate isomerase (TIM): tpiA (QUH67_16890).
(7) Glycerone phosphate + D-Glyceraldehyde 3-phosphate <=> D-Fructose 1,6-bisphosphate. D-Fructose 1,6-bisphosphate <=> Glycerone phosphate + D-Glyceraldehyde 3-phosphate (R01068, EC 4.1.2.13). Catalysed by fructose-bisphosphate aldolase, class I: QUH67_05240; fructose-bisphosphate aldolase, class II: fba (QUH67_05245), fba (QUH67_10020).
(8) D-Fructose 1,6-bisphosphate => D-Fructose 6-phosphate. D-Fructose 1,6-bisphosphate + H2O <=> D-Fructose 6-phosphate + Orthophosphate (R00762, EC 3.1.3.11). Catalysed by fructose-1,6-bisphosphatase I: QUH67_10005; fructose-1,6-bisphosphatase II / sedoheptulose-1,7-bisphosphatase: glpX (QUH67_18915).

[Pyruvate oxidation, pyruvate => acetyl-CoA (module M00307, complete in this genome)]
(1) Pyruvate + Thiamin diphosphate => 2-(alpha-Hydroxyethyl)thiamine diphosphate. Pyruvate + Thiamin diphosphate <=> 2-(alpha-Hydroxyethyl)thiamine diphosphate + CO2 (R00014, EC 1.2.4.1). Catalysed by pyruvate dehydrogenase E1 component subunit alpha: pdhA (QUH67_16975); pyruvate dehydrogenase E1 component subunit beta: QUH67_16980; pyruvate dehydrogenase E1 component: QUH67_26570.
(2) 2-(alpha-Hydroxyethyl)thiamine diphosphate + Enzyme N6-(lipoyl)lysine <=> [Dihydrolipoyllysine-residue acetyltransferase] S-acetyldihydrolipoyllysine + Thiamin diphosphate (R03270, EC 1.2.4.1). Catalysed by pyruvate dehydrogenase E1 component subunit alpha: pdhA; pyruvate dehydrogenase E1 component subunit beta: QUH67_16980; pyruvate dehydrogenase E1 component: QUH67_26570.
(3) [Dihydrolipoyllysine-residue acetyltransferase] S-acetyldihydrolipoyllysine <=> Acetyl-CoA + Enzyme N6-(dihydrolipoyl)lysine. Acetyl-CoA + Enzyme N6-(dihydrolipoyl)lysine <=> CoA + [Dihydrolipoyllysine-residue acetyltransferase] S-acetyldihydrolipoyllysine (R02569, EC 2.3.1.12). Catalysed by pyruvate dehydrogenase E2 component (dihydrolipoyllysine-residue acetyltransferase): QUH67_16990.
  Alternative to steps 1-3: Pyruvate => Acetyl-CoA. Pyruvate + CoA + NAD+ <=> Acetyl-CoA + CO2 + NADH + H+ (R00209, EC 1.2.1.104). Catalysed by pyruvate dehydrogenase E1 component subunit alpha: pdhA; pyruvate dehydrogenase E1 component subunit beta: QUH67_16980; pyruvate dehydrogenase E1 component: QUH67_26570; dihydrolipoyl dehydrogenase: lpdA (QUH67_01975), lpdA (QUH67_16995); pyruvate dehydrogenase E2 component (dihydrolipoyllysine-residue acetyltransferase): QUH67_16990. Alternatively: 2 Reduced ferredoxin + Acetyl-CoA + CO2 + 2 H+ <=> 2 Oxidized ferredoxin + Pyruvate + CoA (R01196, EC 1.2.7.11). Catalysed by 2-oxoglutarate/2-oxoacid ferredoxin oxidoreductase subunit alpha: QUH67_08075; 2-oxoglutarate/2-oxoacid ferredoxin oxidoreductase subunit beta: QUH67_08070.
(4) Enzyme N6-(dihydrolipoyl)lysine <=> Enzyme N6-(lipoyl)lysine. Enzyme N6-(dihydrolipoyl)lysine + NAD+ <=> Enzyme N6-(lipoyl)lysine + NADH + H+ (R07618, EC 1.8.1.4). Catalysed by dihydrolipoyl dehydrogenase: lpdA.

[Glycolysis (Embden-Meyerhof pathway), glucose => pyruvate (module M00001, partly present)]
(1) alpha-D-Glucose => alpha-D-Glucose 6-phosphate. Reaction R01786 or R02189 or R09085. No gene is listed for this step.
(2) alpha-D-Glucose 6-phosphate <=> D-Fructose 6-phosphate (R13199, EC 5.3.1.9). Catalysed by transaldolase / glucose-6-phosphate isomerase: QUH67_08035.
(3) D-Fructose 6-phosphate => D-Fructose 1,6-bisphosphate. ATP + D-Fructose 6-phosphate <=> ADP + D-Fructose 1,6-bisphosphate (R00756, EC 2.7.1.11). Catalysed by 6-phosphofructokinase 2: QUH67_33140.
(4) D-Fructose 1,6-bisphosphate <=> Glycerone phosphate + D-Glyceraldehyde 3-phosphate. Reaction R01068 (QUH67_05240, fba), as in step 7 of module M00003.
(5) Glycerone phosphate <=> D-Glyceraldehyde 3-phosphate. Reaction R01015 (tpiA), as in step 6 of module M00003.
(6) D-Glyceraldehyde 3-phosphate <=> 3-Phospho-D-glyceroyl phosphate. Reaction R01061 (gap), as in step 5 of module M00003.
(7) 3-Phospho-D-glyceroyl phosphate <=> 3-Phospho-D-glycerate. Reaction R01512 (QUH67_05250), as in step 4 of module M00003.
(8) 3-Phospho-D-glycerate <=> 2-Phospho-D-glycerate. Reaction R01518 (gpmI), as in step 3 of module M00003.
(9) 2-Phospho-D-glycerate <=> Phosphoenolpyruvate. Reaction R00658 (eno), as in step 2 of module M00003.
(10) Phosphoenolpyruvate => Pyruvate. ATP + Pyruvate <=> ADP + Phosphoenolpyruvate (R00200, EC 2.7.1.40). Catalysed by pyruvate kinase: pyk (QUH67_05585).

[Further reactions]
  alpha-D-Glucose <=> beta-D-Glucose (R01602, EC 5.1.3.3). Catalysed by aldose 1-epimerase: QUH67_12905.
  alpha-D-Glucose 6-phosphate <=> beta-D-Glucose 6-phosphate (R02739, EC 5.3.1.9). Catalysed by transaldolase / glucose-6-phosphate isomerase: QUH67_08035.
  alpha-D-Glucose 6-phosphate <=> beta-D-Fructose 6-phosphate (R02740, EC 5.3.1.9). Catalysed by transaldolase / glucose-6-phosphate isomerase: QUH67_08035.
  Pyruvate <=> Phosphoenolpyruvate. ATP + Pyruvate + Orthophosphate <=> AMP + Phosphoenolpyruvate + Diphosphate (R00206, EC 2.7.9.1). Catalysed by pyruvate, orthophosphate dikinase: ppdK (QUH67_08925).
  Acetate => Acetyl-CoA. ATP + Acetate + CoA <=> AMP + Diphosphate + Acetyl-CoA (R00235, EC 6.2.1.1). Catalysed by acetyl-CoA synthetase: acs (QUH67_01285), QUH67_06080, QUH67_20695.
  Acetaldehyde <=> Acetate. Acetaldehyde + NAD+ + H2O <=> Acetate + NADH + H+ (R00710, EC 1.2.1.3). Catalysed by aldehyde dehydrogenase (NAD+): QUH67_06705, QUH67_26565.
  Ethanol <=> Acetaldehyde. Ethanol + NAD+ <=> Acetaldehyde + NADH + H+ (R00754, EC 1.1.1.1). Catalysed by alcohol dehydrogenase: QUH67_26685; S-(hydroxymethyl)glutathione dehydrogenase / alcohol dehydrogenase: QUH67_13120, QUH67_14475, QUH67_31975; alcohol dehydrogenase, propanol-preferring: QUH67_17890, QUH67_20080, QUH67_26685.
  D-Glucose 1-phosphate => alpha-D-Glucose. D-Glucose 1-phosphate + H2O <=> alpha-D-Glucose + Orthophosphate (R00947, EC 3.1.3.10). Catalysed by glucose-1-phosphatase: QUH67_16795.
  D-Glucose 1-phosphate <=> alpha-D-Glucose 6-phosphate (R00959, EC 5.4.2.2). Catalysed by phosphoglucomutase: pgm (QUH67_06840); phosphomannomutase / phosphoglucomutase: QUH67_32565.
  Ethanol <=> Acetaldehyde. Ethanol + 2 Ferricytochrome c <=> 2 Ferrocytochrome c + Acetaldehyde + 2 H+ (R05198, EC 1.1.2.8). Catalysed by alcohol dehydrogenase (cytochrome c): QUH67_13215.

[Compounds on the reference map, across all species]
Pyruvate; Acetyl-CoA; D-Glucose; Acetate; Oxaloacetate; Thiamin diphosphate; Phosphoenolpyruvate; Acetaldehyde; D-Fructose 6-phosphate; D-Glucose 1-phosphate; Glycerone phosphate; D-Glyceraldehyde 3-phosphate; (S)-Lactate; 3-Phospho-D-glycerate; beta-D-Glucose; 3-Phospho-D-glyceroyl phosphate; alpha-D-Glucose; D-Fructose 1,6-bisphosphate; Ethanol; 2-Phospho-D-glycerate; alpha-D-Glucose 6-phosphate; 2,3-Bisphospho-D-glycerate; beta-D-Glucose 6-phosphate; Salicin; 2-(alpha-Hydroxyethyl)thiamine diphosphate; Arbutin; Arbutin 6-phosphate; Salicin 6-phosphate; Enzyme N6-(lipoyl)lysine; Enzyme N6-(dihydrolipoyl)lysine; [Dihydrolipoyllysine-residue acetyltransferase] S-acetyldihydrolipoyllysine

[Modules complete in this genome]
  Glycolysis, core module involving three-carbon compounds (M00002)
  Gluconeogenesis, oxaloacetate => fructose-6P (M00003)
  Pyruvate oxidation, pyruvate => acetyl-CoA (M00307)

[Related pathways]
  Citrate cycle (TCA cycle); Pentose phosphate pathway; Starch and sucrose metabolism; Pyruvate metabolism; Propanoate metabolism; Carbon fixation by Calvin cycle
